Cytoskeleton organisation > actin and tubulin folding > Prefoldin co-chaperone complex
Populus trichocarpa, MapMan bin assignment (PLAZA 5.0)

Identifier: 20.3.2
Parent bin: Cytoskeleton organisation > actin and tubulin folding
Child terms with annotated genes: Cytoskeleton organisation > actin and tubulin folding > Prefoldin co-chaperone complex > component PFD1 (2); Cytoskeleton organisation > actin and tubulin folding > Prefoldin co-chaperone complex > component PFD2 (2); Cytoskeleton organisation > actin and tubulin folding > Prefoldin co-chaperone complex > component PFD3 (2); Cytoskeleton organisation > actin and tubulin folding > Prefoldin co-chaperone complex > component PFD4 (2); Cytoskeleton organisation > actin and tubulin folding > Prefoldin co-chaperone complex > component PFD5 (2); Cytoskeleton organisation > actin and tubulin folding > Prefoldin co-chaperone complex > component PFD6 (1)

Cytoskeleton organisation > actin and tubulin folding > Prefoldin co-chaperone complex > component PFD1 (2):
LOC7485523 Potri.018G149200

Cytoskeleton organisation > actin and tubulin folding > Prefoldin co-chaperone complex > component PFD2 (2):
- LOC7465111 (prefoldin subunit 2)
- LOC7467496 (prefoldin subunit 2)

Cytoskeleton organisation > actin and tubulin folding > Prefoldin co-chaperone complex > component PFD3 (2):
LOC7485890 LOC7485837

Cytoskeleton organisation > actin and tubulin folding > Prefoldin co-chaperone complex > component PFD4 (2):
LOC7487677, LOC18098979

Cytoskeleton organisation > actin and tubulin folding > Prefoldin co-chaperone complex > component PFD5 (2):
- LOC127903879 (prefoldin subunit 5)
- LOC7457172 (prefoldin subunit 5)

Cytoskeleton organisation > actin and tubulin folding > Prefoldin co-chaperone complex > component PFD6 (1):
LOC7463001
